Aliivibrio_sp__A11_bc57__testmultiplegenomes_RAST_fbamodel_SEED_model (TheMEMOLab/SalmonMicrobialGenomeAtlas_SMGA): genome-scale metabolic model of Aliivibrio sp.
File Aliivibrio_sp._A11_bc57__testmultiplegenomes.RAST.fbamodel.sbml in the GitHub repository TheMEMOLab/SalmonMicrobialGenomeAtlas_SMGA.

The model has 1373 reactions, 1343 metabolites and 968 genes. Metabolites by compartment: cytosol_0 1089, extracellular_0 254.
The model file names no subsystems; reactions are grouped by the subsystem or pathway that their identifiers have in BiGG, VMH, KEGG or MetaCyc, so a group may be only a fragment of its pathway.

Subsystems (reactions, genes):
- Reactions with no subsystem: 309, 248
- Transport: 152, 203
- Exchange and demand reactions: 130, 0
- Purine metabolism: 76, 63
- Pyrimidine metabolism: 64, 35
- Fatty acid biosynthesis: 35, 23
- Glycine, serine and threonine metabolism: 28, 39
- Arginine and proline metabolism: 28, 36
- Porphyrin and chlorophyll metabolism: 23, 16
- Lipopolysaccharide biosynthesis: 21, 24
- Alanine, aspartate and glutamate metabolism: 20, 28
- Phenylalanine, tyrosine and tryptophan biosynthesis: 20, 18
- Glycolysis / Gluconeogenesis: 17, 29
- Pentose phosphate pathway: 17, 17
- Amino sugar and nucleotide sugar metabolism: 17, 19
- Ubiquinone and other terpenoid-quinone biosynthesis: 17, 18
- Cysteine and methionine metabolism: 16, 17
- Histidine metabolism: 15, 14
- Fatty acid elongation: 14, 6
- Nicotinate and nicotinamide metabolism: 14, 20
- Folate biosynthesis: 14, 13
- Galactose metabolism: 12, 15
- Vitamin B6 metabolism: 12, 9
- Pantothenate and CoA biosynthesis: 12, 9
- Lysine biosynthesis: 12, 8
- Terpenoid backbone biosynthesis: 12, 10
- Citrate cycle (TCA cycle): 11, 9
- Pyruvate metabolism: 11, 11
- Valine, leucine and isoleucine biosynthesis: 11, 11
- Thiamine metabolism: 10, 9
- Riboflavin metabolism: 9, 7
- Fatty Acid Degradation: 9, 6
- Glyoxylate and dicarboxylate metabolism: 9, 11
- One carbon pool by folate: 9, 7
- Lysine degradation: 8, 7
- biotin biosynthesis I: 8, 11
- Methane metabolism: 7, 9
- Nitrogen metabolism: 7, 11
- Biotin metabolism: 7, 6
- Peptidoglycan biosynthesis: 7, 5
- Starch and sucrose metabolism: 7, 5
- Propanoate metabolism: 6, 11
- molybdenum cofactor biosynthesis: 6, 8
- Phenylalanine metabolism: 5, 14
- Glycerophospholipid metabolism: 5, 5
- Glutathione metabolism: 5, 10
- superpathway of chorismate metabolism: 5, 4
- Streptomycin biosynthesis: 5, 3
- Fructose and mannose metabolism: 4, 4
- Valine, leucine and isoleucine degradation: 4, 5
- Carbon fixation in photosynthetic organisms: 3, 4
- Glycerolipid metabolism: 3, 9
- Sulfur metabolism: 3, 7
- D-Glutamine and D-glutamate metabolism: 3, 3
- glycerol-3-phosphate to cytochrome bo oxidase electron transfer: 2, 4
- Taurine and hypotaurine metabolism: 2, 3
- Carbon fixation pathways in prokaryotes: 2, 5
- aerobic respiration I (cytochrome c): 2, 13
- Pentose and glucuronate interconversions: 2, 2
- Tyrosine metabolism: 2, 2
- Lipid A-core biosynthesis (E. coli K-12): 2, 2
- Inositol phosphate metabolism: 2, 1
- Phosphonate and phosphinate metabolism: 2, 2
- Aminobenzoate degradation: 2, 2
- Lipoic acid metabolism: 2, 1
- adenosylcobalamin biosynthesis II (aerobic): 2, 1
- D-Alanine metabolism: 2, 4
- Tryptophan metabolism: 2, 1
- long-chain fatty acid activation: 2, 4
- beta-Alanine metabolism: 2, 3
- thiazole biosynthesis II (aerobic bacteria): 2, 2
- bis(guanylyl molybdenum cofactor) biosynthesis: 2, 1
- (aminomethyl)phosphonate degradation: 1, 1
- glycerol degradation I: 1, 1
- superoxide radicals degradation: 1, 1
- ATP biosynthesis: 1, 9
- superpathway of methylglyoxal degradation: 1, 1
- sedoheptulose bisphosphate bypass: 1, 1
- pentose phosphate pathway (oxidative branch) I: 1, 1
- methanogenesis from H2 and CO2: 1, 2
- Biosynthesis of siderophore group nonribosomal peptides: 1, 1
- S-adenosyl-L-methionine cycle I: 1, 1
- superpathway of (Kdo)2-lipid A biosynthesis: 1, 1
- spermine and spermidine degradation I: 1, 1
- sporopollenin precursors biosynthesis: 1, 1
- Cyanoamino acid metabolism: 1, 1
- L-lysine biosynthesis I: 1, 1
- superpathway of phospholipid biosynthesis I (bacteria): 1, 1
- rubber biosynthesis: 1, 1
- glycerol degradation V: 1, 1
- formaldehyde oxidation II (glutathione-dependent): 1, 2
- heterolactic fermentation: 1, 1
- Butanoate metabolism: 1, 4
- Biosynthesis of unsaturated fatty acids: 1, 1
- ophiobolin F biosynthesis: 1, 1
- Styrene degradation: 1, 1
- superpathway of histidine, purine, and pyrimidine biosynthesis: 1, 1
- 9-decynoate biosynthesis: 1, 5
- enterobacterial common antigen biosynthesis: 1, 1
- superpathway of purine nucleotides de novo biosynthesis II: 1, 1
- thiamine diphosphate biosynthesis I (E. coli): 1, 2
- base-degraded thiamine salvage: 1, 1
- L-lysine degradation VII: 1, 0
- prenylated FMNH2 biosynthesis: 1, 1
- biotin biosynthesis II: 1, 1
- thiazole biosynthesis I (facultative anaerobic bacteria): 1, 1
- guanylyl molybdenum cofactor biosynthesis: 1, 1
- pyruvate fermentation to acetate and lactate I: 1, 4
- S-methyl-5'-thioadenosine degradation III: 1, 2
- bis(tungstenpterin) cofactor biosynthesis: 1, 3
- methylerythritol phosphate pathway I: 1, 1
- lipoate biosynthesis and incorporation III (Bacillus): 1, 1
- pyoverdine I biosynthesis: 1, 1
- glycogen degradation I: 1, 1
- iron reduction and absorption: 1, 0

Biomass reaction GramNegativeBiomass auto biomass: 0.00280616 Calomide + 0.00280616 Sulfate + 0.00280616 Mg + 0.0195795 TTP + 0.00280616 Putrescine + 0.0124655 dGTP + 0.00280616 NAD + 0.00280616 Riboflavin + 0.50987 Glycine + 0.219088 L-Glutamate + 0.120677 L-Tyrosine + DNA replication + 35.5403 H2O + 0.00280616 ACP + Protein biosynthesis + 0.0124655 dCTP + 0.285438 L-Lysine + 0.00280616 Tetrahydrofolate + 0.00280616 Ubiquinone-8 + 0.0311453 Phosphatidylglycerol dioctadecanoyl + 0.00280616 10-Formyltetrahydrofolate + 0.427934 L-Alanine + 0.00280616 Co2+ + 0.00280616 UDP-N-acetylglucosamine + 0.00280616 FMN + 0.184355 L-Proline + 0.135407 GTP + 0.00280616 Siroheme + 0.00280616 Fe2+ + 0.375389 L-Leucine + 0.241799 L-Isoleucine + 0.00280616 GSH + 0.00280616 FAD + 0.00280616 5-Methyltetrahydrofolate + RNA transcription + 0.00280616 BIOT + 0.00280616 Cu2+ + 0.00280616 fe3 + 0.00280616 Menaquinone 8 + 0.00280616 NADP + 0.154519 L-Phenylalanine + 0.127801 L-Methionine + 0.219088 L-Glutamine + 0.0311453 Stearoylcardiolipin (B. subtilis) + 0.0792636 L-Histidine + 0.179456 L-Serine + 0.00280616 Ca2+ + 0.352233 L-Valine + 0.0250106 core oligosaccharide lipid A + 0.00280616 CoA + 0.0472019 L-Tryptophan + 0.00280616 TPP + 0.211073 L-Threonine + 0.00280616 Cl- + 0.0195795 dATP + 0.0908319 UTP + 0.0311453 phosphatidylethanolamine dioctadecanoyl + 0.00280616 Pyridoxal phosphate + 0.0841036 CTP + 0.00280616 Heme + 0.00280616 Spermidine + 0.0761465 L-Cysteine + 0.200831 L-Aspartate + 0.00280616 K+ + 0.00280616 S-Adenosyl-L-methionine + 0.0250106 Bactoprenyl diphosphate + 0.00280616 Zn2+ + 0.00280616 2-Demethylmenaquinone 8 + 0.00280616 Mn2+ + 0.200831 L-Asparagine + 0.0250106 Peptidoglycan polymer (n subunits) + 40.1102 ATP + 0.246697 L-Arginine => Biomass + 0.0250106 Peptidoglycan polymer (n-1 subunits) + 39.9972 Phosphate + 40 ADP + 0.484608 PPi + 0.00280616 Cobinamide + 40 H+ + 0.00280616 apo-ACP + 0.00280616 Dimethylbenzimidazole